Pathway: Caprolactam degradation - Agarivorans sediminis
KEGG pathway agz00930
Organism: Agarivorans sediminis (Prokaryotes > Bacteria > other Gammaproteobacteria > Agarivorans)
The steps and any description are KEGG's general ones. This genome's genes are matched to them by orthology.
Class: Metabolism > Xenobiotics biodegradation and metabolism

[Reactions]
- 5-Carboxy-2-pentenoyl-CoA => (3S)-3-Hydroxyadipyl-CoA. 5-Carboxy-2-pentenoyl-CoA + H2O <=> (3S)-3-Hydroxyadipyl-CoA (R06942, EC 4.2.1.17). Catalysed by 3-hydroxyacyl-CoA dehydrogenase / enoyl-CoA hydratase / 3-hydroxybutyryl-CoA epimerase: fadJ (M0C34_08085); 3-hydroxyacyl-CoA dehydrogenase / enoyl-CoA hydratase / 3-hydroxybutyryl-CoA epimerase / enoyl-CoA isomerase: fadB (M0C34_00095).
- (3S)-3-Hydroxyadipyl-CoA => 3-Oxoadipyl-CoA. (3S)-3-Hydroxyadipyl-CoA + NAD+ <=> 3-Oxoadipyl-CoA + NADH + H+ (R06941, EC 1.1.1.35). Catalysed by 3-hydroxyacyl-CoA dehydrogenase / enoyl-CoA hydratase / 3-hydroxybutyryl-CoA epimerase: fadJ; 3-hydroxyacyl-CoA dehydrogenase / enoyl-CoA hydratase / 3-hydroxybutyryl-CoA epimerase / enoyl-CoA isomerase: fadB.
